Organism: Homo sapiens
Evidence: text mining, prediction, high-throughput screens or automatic expansion of pathway diagrams; not curated as such by hand

Text-mined or predicted regulation:
- Transcription factors without a cited paper, each regulates transcription of [this gene product]: CEBPA, CTCF, ESR1, FOXA1, PRDM14, SOX2, STAT1 [PAZAR, DoRothEA confidence D]

Target: SRD5A2
Identifier: P31213
Protein name: 3-oxo-5-alpha-steroid 4-dehydrogenase 2